Prephenate biosynthesis in Acinetobacter parvus DSM 16617 = CIP 108168

Class: Metabolic intermediate biosynthesis. Proteins placed by automatic annotation (unreviewed entries).

Sub-pathway: prephenate from chorismate
Step 1 of 1: chorismate mutase (EC 5.4.99.5); prephenate dehydratase (EC 4.2.1.51). Genes: F988_01619 (N8RPT6)
  chorismate = prephenate [RHEA:13897]
  prephenate + H(+) = 3-phenylpyruvate + CO2 + H2O [RHEA:21648]
